A KEGG organism pathway
Organism: Burkholderia pseudomallei 1710b (Prokaryotes > Bacteria > Betaproteobacteria > Burkholderia)
Projected from a reference pathway through KEGG orthologs, so not all of it need apply to this organism.

Reaction sequence 1 (genes listed for only part of it)
1. D-Glucose 1-phosphate => dTDP-glucose. dTTP + D-Glucose 1-phosphate <=> Diphosphate + dTDP-glucose (R02328, EC 2.7.7.24). Catalysed by glucose-1-phosphate thymidylyltransferase: rfbA (BURPS1710b_3162).
2. dTDP-glucose => dTDP-4-oxo-6-deoxy-D-glucose. dTDP-glucose <=> dTDP-4-oxo-6-deoxy-D-glucose + H2O (R06513, EC 4.2.1.46). Catalysed by dTDP-glucose 4,6-dehydratase: rfbB (BURPS1710b_3163).
3. dTDP-4-oxo-6-deoxy-D-glucose => dTDP-4-dehydro-beta-L-rhamnose. Reaction R06514. No gene is listed for this step.
4. dTDP-4-dehydro-beta-L-rhamnose => dTDP-L-rhamnose. dTDP-L-rhamnose + NADP+ <=> dTDP-4-dehydro-beta-L-rhamnose + NADPH + H+ (R02777, EC 1.1.1.133). Catalysed by dTDP-4-dehydrorhamnose reductase: rfbD (BURPS1710b_3161).

Further reactions
* D-Glucose 1-phosphate <=> D-Glucose 6-phosphate (R08639, EC 5.4.2.2). Catalysed by phosphomannomutase / phosphoglucomutase: BURPS1710b_3143.
* 1D-myo-Inositol 3-phosphate => myo-Inositol. 1D-myo-Inositol 3-phosphate + H2O <=> myo-Inositol + Orthophosphate (R01187, EC 3.1.3.25). Catalysed by myo-inositol-1(or 4)-monophosphatase: suhB (BURPS1710b_2689).
* myo-Inositol => 2,4,6/3,5-Pentahydroxycyclohexanone. myo-Inositol + NAD+ <=> 2,4,6/3,5-Pentahydroxycyclohexanone + NADH + H+ (R01183, EC 1.1.1.18). Catalysed by myo-inositol 2-dehydrogenase / D-chiro-inositol 1-dehydrogenase: idhA (BURPS1710b_1836), BURPS1710b_1838.
* D-Glucose => D-Glucose 6-phosphate. ATP + D-Glucose <=> ADP + D-Glucose 6-phosphate (R00299, EC 2.7.1.2). Catalysed by glucokinase: glk (BURPS1710b_3090).

This pathway is Streptomycin biosynthesis - Burkholderia pseudomallei 1710b.
KEGG pathway bpm00521
Class: Metabolism > Biosynthesis of other secondary metabolites

Streptomycin is an aminocyclitol-aminoglycoside antibiotic produced by Streptomyces griseus. Streptomycin consists of aminocyclitol (streptidine), 6-deoxyhexose (streptose), and N-methyl-L-glucosamine moieties, which are formed by independent biosynthetic pathways. All of the moieties are derived from D-glucose. The streptidine moiety is synthesized via myo-inositol, which is then oxidized at C-1 and transaminated to give scyllo-inosamine. After phosphorylation, the compound is transamidinated by arginine. The same procedure is repeated at the C-3 position. The streptose moiety is made from D-glucose via a dTDP-glucose pathway. The exact biosynthetic route for the N-methyl-L-glucosamine moiety is unknown, though the biosynthetic gene cluster have been proposed.
